Organism: Actinomadura luteofluorescens. Proteins placed by automatic annotation (unreviewed entries).

Sub-pathway: L-serine from 3-phospho-D-glycerate
Step 1 of 3: phosphoglycerate dehydrogenase (EC 1.1.1.95); 2-oxoglutarate reductase (EC 1.1.1.399). Genes: BJY14_002086 (A0A7Y9JF07)
  (2R)-3-phosphoglycerate + NAD(+) = 3-phosphooxypyruvate + NADH + H(+) [RHEA:12641]
  (R)-2-hydroxyglutarate + NAD(+) = 2-oxoglutarate + NADH + H(+) [RHEA:49612]
Step 2 of 3: phosphoserine transaminase (EC 2.6.1.52). Genes: serC (BJY14_003075, A0A7Y9JFE7)
  O-phospho-L-serine + 2-oxoglutarate = 3-phosphooxypyruvate + L-glutamate [RHEA:14329]
  4-(phosphooxy)-L-threonine + 2-oxoglutarate = (R)-3-hydroxy-2-oxo-4-phosphooxybutanoate + L-glutamate [RHEA:16573]
Step 3 of 3: phosphoserine phosphatase (EC 3.1.3.3). Genes: BJY14_004503 (A0A7Y9JGZ8)
  O-phospho-D-serine + H2O = D-serine + phosphate [RHEA:24873]
  O-phospho-L-serine + H2O = L-serine + phosphate [RHEA:21208]

Pathway: L-serine biosynthesis (amino-acid biosynthesis) in Actinomadura luteofluorescens.
